Mthfd1l
Organism: Mus musculus (translated from human by orthology)
Identifier: Q3V3R1
Protein name: Monofunctional C1-tetrahydrofolate synthase, mitochondrial

Regulation collected from pathway and interaction resources:
1. Myc (Myc proto-oncogene protein) activates Mthfd1l [SPIKE; PMID 17093053]
2. Signalling regulators without a cited paper, each acts on Mthfd1l: Cdk2 [PhosphoSite, iPTMnet]
3. Nr1i2 (Nuclear receptor subfamily 1 group I member 2) induces transcription of Mthfd1l [HTRI, HTRIdb, DoRothEA confidence D; PMID 19129222]
4. Tp73 (Tumor protein p73) regulates transcription of Mthfd1l [HTRIdb; PMID 21245298]
5. Phosphorylation at Ser356 by Cdk2 [PhosphoSite]